Terpenoid backbone biosynthesis in unclassified Lachnospiraceae (metagenomic species pangenome msp_0514)
Subsystem of Gut microbiome atlas model msp_0514, a genome-scale metabolic model of unclassified Lachnospiraceae (metagenomic species pangenome msp_0514). It holds 17 reactions.
The model file names no subsystems; reactions are grouped by the subsystem or pathway that their identifiers have in BiGG, VMH, KEGG or MetaCyc, so a group may be only a fragment of its pathway.

reaction | equation | compartment | EC | gene rule | PMID
(R)-Mevalonate:NAD+ oxidoreductase (CoA-acetylating) | 2 NAD + CoA + Mevalonic acid ⇌ 2 NADH + 2 H+ + HMG-CoA | cytosol | 1.1.1.88 | - | -
ATP:(R)-5-phosphomevalonate phosphotransferase | ATP + 5-phosphomevalonate ⇌ ADP + 5-diphosphomevalonate | cytosol | 2.7.4.2 | - | -
ATP:(R)-5-diphosphomevalonate carboxy-lyase (dehydrating) | ATP + 5-diphosphomevalonate → ADP + Phosphate + CO2 + Isopentenyldiphosphate | cytosol | 4.1.1.33 | - | -
Isopentenyl-diphosphate delta3-delta2-isomerase | Isopentenyldiphosphate ⇌ DMAPP | cytosol | 5.3.3.2 | - | -
Dimethylallyl-diphosphate:isopentenyl-diphosphate | Isopentenyldiphosphate + DMAPP → PPi + Geranyldiphosphate | cytosol | 2.5.1.1, 2.5.1.10, 2.5.1.29 | - | -
Geranyl-diphosphate:isopentenyl-diphosphate geranyltrans-transferase | Isopentenyldiphosphate + Geranyldiphosphate → PPi + Farnesyldiphosphate | cytosol | 2.5.1.1, 2.5.1.10, 2.5.1.29 | - | -
trans,trans-Farnesyl-diphosphate:isopentenyl-diphosphate | Isopentenyldiphosphate + Farnesyldiphosphate → PPi + Geranylgeranyl diphosphate | cytosol | 2.5.1.29 | - | -
Hexaprenyl-pyrophosphate-synthase | 3 Isopentenyldiphosphate + Farnesyldiphosphate → 3 PPi + all-trans-Hexaprenyl diphosphate | cytosol | 2.5.1.83 | - | -
di-trans,poly-cis-Decaprenyl-diphosphate:isopentenyl-diphosphate | 7 Isopentenyldiphosphate + trans,trans,cis-Geranylgeranyl diphosphate → 7 PPi + Bactoprenyl diphosphate | cytosol | 2.5.1.31 | - | -
CTP: 2-C-Methyl-D-erythritol 4-phosphate cytidylyltransferase | CTP + 2-C-methyl-D-erythritol4-phosphate ⇌ PPi + 4--cytidine5-diphospho-2-C-methyl-D-erythritol | cytosol | 2.7.7.60 | - | -
ATP: 4-(Cytidine 5'-diphospho)-2-C-methyl-D-erythritol | ATP + 4--cytidine5-diphospho-2-C-methyl-D-erythritol ⇌ ADP + 2-phospho-4--cytidine5-diphospho-2-C-methyl-D-erythritol | cytosol | 2.7.1.148 | - | -
2-Phospho-4-(cytidine 5'-diphospho)-2-C-methyl-D-erythritol | CMP + 2-C-methyl-D-erythritol2-4-cyclodiphosphate → 2-phospho-4--cytidine5-diphospho-2-C-methyl-D-erythritol | cytosol | 4.6.1.12 | - | -
1-Deoxy-D-xylulose-5-phosphate isomeroreductase | NADP + 2-C-methyl-D-erythritol4-phosphate ⇌ NADPH + H+ + 1-deoxy-D-xylulose5-phosphate | cytosol | 1.1.1.267 | - | -
S-Adenosyl-L-methionine:protein-C-terminal-S-farnesyl-L-cysteine | S-Adenosyl-L-methionine + Protein C-terminal S-farnesyl-L-cysteine → S-Adenosyl-homocysteine + Protein C-terminal S-farnesyl-L-cysteine methyl ester | cytosol | 2.1.1.100 | - | -
(E)-4-hydroxy-3-methylbut-2-en-1-yl-diphosphate:oxidized ferredoxinoxidoreductase (hydrating) | 2-C-methyl-D-erythritol2-4-cyclodiphosphate + 2 Reducedferredoxin ⇌ H2O + 1-Hydroxy-2-methyl-2-butenyl 4-diphosphate + 2 Oxidizedferredoxin | cytosol | 1.17.7.1 | - | -
isopentenyl-diphosphate:NAD(P)+ oxidoreductase | NADPH + H+ + 1-Hydroxy-2-methyl-2-butenyl 4-diphosphate → H2O + NADP + Isopentenyldiphosphate | cytosol | 1.17.1.2 | - | -
1-hydroxy-2-methyl-2-(E)-butenyl 4-diphosphate reductase (dmpp) | NADH + H+ + 1-Hydroxy-2-methyl-2-butenyl 4-diphosphate → H2O + NAD + DMAPP | cytosol | 1.17.1.2 | - | -